Pyruvate fermentation in Hyunsoonleella pacifica

Class: Fermentation. Proteins placed by automatic annotation (unreviewed entries).

Sub-pathway: formate from pyruvate
Step 1 of 1: formate C-acetyltransferase (EC 2.3.1.54). Genes: pflB (EYD46_09895, A0A4Q9FP99)
  formate + acetyl-CoA = pyruvate + CoA [RHEA:11844]
